AMP biosynthesis via salvage pathway in Desulfonatronospira thiodismutans ASO3-1

Class: Purine metabolism. Proteins placed by automatic annotation (unreviewed entries).

Sub-pathway: AMP from ADP
Step 1 of 1: adenylate kinase (EC 2.7.4.3). Genes: adk (Dthio_PD0947, D6SSE6)
  AMP + ATP = 2 ADP [RHEA:12973]
